A KEGG organism pathway
Organism: Amycolatopsis cynarae (Prokaryotes > Bacteria > Actinomycetota > Amycolatopsis)
Derived from the reference map by orthology, which does not show that the pathway is active here.
Only part of this genome's gene assignments is listed here.

Reaction sequence 1 (genes listed for only part of it)
Step 1: 5-Phospho-alpha-D-ribose 1-diphosphate <=> 1-(5-Phospho-D-ribosyl)-ATP. 1-(5-Phospho-D-ribosyl)-ATP + Diphosphate <=> ATP + 5-Phospho-alpha-D-ribose 1-diphosphate (R01071, EC 2.4.2.17). Catalysed by ATP phosphoribosyltransferase: hisG (ORV05_20120).
Step 2: 1-(5-Phospho-D-ribosyl)-ATP => Phosphoribosyl-AMP. Reaction R04035.
Step 3: Phosphoribosyl-AMP => 5-(5-Phospho-D-ribosylaminoformimino)-1-(5-phosphoribosyl)-imidazole-4-carboxamide. Phosphoribosyl-AMP + H2O <=> 5-(5-Phospho-D-ribosylaminoformimino)-1-(5-phosphoribosyl)-imidazole-4-carboxamide (R04037, EC 3.5.4.19). Catalysed by phosphoribosyl-AMP cyclohydrolase: hisI (ORV05_05905).
Step 4: 5-(5-Phospho-D-ribosylaminoformimino)-1-(5-phosphoribosyl)-imidazole-4-carboxamide <=> N-(5'-Phospho-D-1'-ribulosylformimino)-5-amino-1-(5''-phospho-D-ribosyl)-4-imidazolecarboxamide (R04640, EC 5.3.1.16). Catalysed by phosphoribosyl isomerase A: priA (ORV05_05880).
Step 5: N-(5'-Phospho-D-1'-ribulosylformimino)-5-amino-1-(5''-phospho-D-ribosyl)-4-imidazolecarboxamide => D-erythro-1-(Imidazol-4-yl)glycerol 3-phosphate. N-(5'-Phospho-D-1'-ribulosylformimino)-5-amino-1-(5''-phospho-D-ribosyl)-4-imidazolecarboxamide + L-Glutamine <=> D-erythro-1-(Imidazol-4-yl)glycerol 3-phosphate + 1-(5'-Phosphoribosyl)-5-amino-4-imidazolecarboxamide + L-Glutamate (R04558, EC 4.3.2.10). Catalysed by imidazole glycerol-phosphate synthase subunit HisF: hisF (ORV05_05895); imidazole glycerol-phosphate synthase subunit HisH: hisH (ORV05_05875).
Step 6: D-erythro-1-(Imidazol-4-yl)glycerol 3-phosphate => 3-(Imidazol-4-yl)-2-oxopropyl phosphate. D-erythro-1-(Imidazol-4-yl)glycerol 3-phosphate <=> 3-(Imidazol-4-yl)-2-oxopropyl phosphate + H2O (R03457, EC 4.2.1.19). Catalysed by imidazoleglycerol-phosphate dehydratase: hisB (ORV05_05825).
Step 7: 3-(Imidazol-4-yl)-2-oxopropyl phosphate <=> L-Histidinol phosphate. L-Histidinol phosphate + 2-Oxoglutarate <=> 3-(Imidazol-4-yl)-2-oxopropyl phosphate + L-Glutamate (R03243, EC 2.6.1.9). Catalysed by histidinol-phosphate aminotransferase: hisC (ORV05_00865).
Step 8: L-Histidinol phosphate => L-Histidinol. L-Histidinol phosphate + H2O <=> L-Histidinol + Orthophosphate (R03013, EC 3.1.3.15). Catalysed by histidinol-phosphatase: hisN (ORV05_29030).
Step 9: L-Histidinol => L-Histidinal. L-Histidinol + NAD+ <=> L-Histidinal + NADH + H+ (R03012, EC 1.1.1.23). Catalysed by histidinol dehydrogenase: hisD (ORV05_05815).
Step 10: L-Histidinal => L-Histidine. L-Histidinal + H2O + NAD+ <=> L-Histidine + NADH + H+ (R01163, EC 1.1.1.23). Catalysed by histidinol dehydrogenase: hisD.

Reaction sequence 2 (genes listed for only part of it)
Step 1: L-Glutamate + L-Cysteine => gamma-L-Glutamyl-L-cysteine. ATP + L-Glutamate + L-Cysteine <=> ADP + Orthophosphate + gamma-L-Glutamyl-L-cysteine (R00894, EC 6.3.2.2). Catalysed by glutamate---cysteine ligase: egtA (ORV05_20295).
Step 2: New starting compound: L-Histidine => Hercynine. L-Histidine + 3 S-Adenosyl-L-methionine + H+ <=> Hercynine + 3 S-Adenosyl-L-homocysteine (R01169, EC 2.1.1.44). Catalysed by L-histidine Nalpha-methyltransferase: egtD (ORV05_20280).
Step 3: gamma-L-Glutamyl-L-cysteine + Hercynine => gamma-L-Glutamyl-S-(hercyn-2-yl)-L-cysteine S-oxide. Hercynine + gamma-L-Glutamyl-L-cysteine + Oxygen <=> gamma-L-Glutamyl-S-(hercyn-2-yl)-L-cysteine S-oxide + H2O (R11013, EC 1.14.99.50). Catalysed by gamma-glutamyl hercynylcysteine S-oxide synthase: egtB (ORV05_20290).
Step 4: gamma-L-Glutamyl-S-(hercyn-2-yl)-L-cysteine S-oxide => S-(Hercyn-2-yl)-L-cysteine S-oxide. gamma-L-Glutamyl-S-(hercyn-2-yl)-L-cysteine S-oxide + H2O <=> S-(Hercyn-2-yl)-L-cysteine S-oxide + L-Glutamate (R11021, EC 3.5.1.118). Catalysed by gamma-glutamyl hercynylcysteine S-oxide hydrolase: egtC (ORV05_20285).
Step 5: S-(Hercyn-2-yl)-L-cysteine S-oxide => Ergothioneine. Reaction R11023.

Further reactions
L-Histidine => Urocanate. L-Histidine <=> Urocanate + Ammonia (R01168, EC 4.3.1.3). Catalysed by histidine ammonia-lyase: hutH (ORV05_27850).
Imidazole-4-acetaldehyde => Imidazole-4-acetate. Imidazole-4-acetaldehyde + NAD+ + H2O <=> Imidazole-4-acetate + NADH + H+ (R04065, EC 1.2.1.3). Catalysed by aldehyde dehydrogenase (NAD+): ORV05_08050, ORV05_29365.

This pathway is Histidine metabolism - Amycolatopsis cynarae.
KEGG pathway acyn00340
Class: Metabolism > Amino acid metabolism

Modules complete in this genome
Histidine biosynthesis, PRPP => histidine (M00026)
